One subsystem of Path2Models BMID000000142508, a genome-scale metabolic model of Candida orthopsilosis (strain 90-125): 16 reactions and 10 genes.
The model assigns no subsystems; reactions are grouped by the KEGG pathway of their KEGG reaction, so a group may be only a fragment of its pathway. Arrows are two-way because the pipeline did not curate directions.

reaction | equation | compartment | EC | gene rule | PMID
S-adenosyl-L-methionine:3-Polyprenyl-4,5-dihydroxylate 5-O-methyltransferase | S-adenosyl-L-homocysteine + 3-Polyprenyl-4-hydroxy-5-methoxybenzoate <-> S-adenosyl-L-methionine + 3-Polyprenyl-4,5-dihydroxybenzoate | intracellular | 2.1.1.114 | COQ3 | -
S-adenosyl-L-methionine:3-hexaprenyl-4,5-dihydroxylate O-methyltransferase | H(+) + S-adenosyl-L-homocysteine + 3-all-trans-hexaprenyl-4-hydroxy-5-methoxybenzoate <-> S-adenosyl-L-methionine + 3-all-trans-hexaprenyl-4,5-dihydroxybenzoate | intracellular | 2.1.1.114 | COQ3 | -
R08774 | S-adenosyl-L-homocysteine + 2-Polyprenyl-3-methyl-6-methoxy-1,4-benzoquinone <-> S-adenosyl-L-methionine + 2-Polyprenyl-6-methoxy-1,4-benzoquinone | intracellular | 2.1.1.201 | COQ5 | -
R08773 | H2O + 2-Polyprenyl-6-methoxy-1,4-benzoquinone <-> dioxygen + 2-Polyprenyl-6-methoxyphenol | intracellular | 1.14.13.- | COQ6 | -
4-Hydroxyphenylpyruvate:oxygen oxidoreductase (hydroxylating,decarboxylating) | CO(2) + homogentisate <-> 3-(4-hydroxyphenyl)pyruvate + dioxygen | intracellular | 1.13.11.27 | CORT_0B05850 | -
L-tyrosine:2-oxoglutarate aminotransferase | 2-oxoglutarate + L-tyrosine zwitterion <-> 3-(4-hydroxyphenyl)pyruvate + L-glutamate | intracellular | 2.6.1.1, 2.6.1.5, 2.6.1.57, 2.6.1.9 | ARO8 or AAT1 or AAT21 or HIS5 | -
R04982 | H2O + 2-hexaprenyl-6-methoxy-1,4-benzoquinone <-> dioxygen + 2-hexaprenyl-6-methoxyphenol | intracellular | 1.14.13.- | COQ6 | -
R08775 | H2O + NADP(+) + 2-Polyprenyl-3-methyl-5-hydroxy-6-methoxy-1,4-benzoquinone <-> H(+) + dioxygen + NADPH + 2-Polyprenyl-3-methyl-6-methoxy-1,4-benzoquinone | intracellular | 1.14.13.- | CORT_0E05470 | -
R04984 | H(+) + H2O + NADP(+) + 2-Hexaprenyl-3-methyl-5-hydroxy-6-methoxy-1,4-benzoquinone <-> H(+) + dioxygen + NADPH + 2-Hexaprenyl-3-methyl-6-methoxy-1,4-benzoquinone | intracellular | 1.14.13.- | CORT_0E05470 | -
R04983 | H(+) + S-adenosyl-L-homocysteine + 2-Hexaprenyl-3-methyl-6-methoxy-1,4-benzoquinone <-> S-adenosyl-L-methionine + 2-hexaprenyl-6-methoxy-1,4-benzoquinone | intracellular | 2.1.1.201 | COQ5 | -
R08781 | S-adenosyl-L-homocysteine + Ubiquinone <-> S-adenosyl-L-methionine + 2-Polyprenyl-3-methyl-5-hydroxy-6-methoxy-1,4-benzoquinone | intracellular | 2.1.1.114, 2.1.1.64 | COQ3 | -
S-adenosyl-L-methionine:2-hexaprenyl-3-methyl-5-hydroxy-6-methoxy-1,4-benzoquinone 3-O-methyltransferase | Ubiquinone-6 + S-adenosyl-L-homocysteine <-> S-adenosyl-L-methionine + 2-Hexaprenyl-3-methyl-5-hydroxy-6-methoxy-1,4-benzoquinone | intracellular | 2.1.1.114 | COQ3 | -
S-adenosyl-L-methionine:2-nonaprenyl-3-methyl-5-hydroxy-6-methoxy-1,4-benzoquinone 3-O-methyltransferase | H(+) + S-adenosyl-L-homocysteine + Ubiquinone-9 <-> S-adenosyl-L-methionine + 3-demethylubiquinone-9 | intracellular | 2.1.1.64 | COQ3 | -
Polyisopentenylpyrolinate:4-hydroxybenzoate nonaprenyltransferase | H(+) + diphosphate(3-) + 4-Hydroxy-3-polyprenylbenzoate <-> 4-hydroxybenzoate + all-trans-Polyprenyl diphosphate | intracellular | 2.5.1.-, 2.5.1.39 | CORT_0D00270 | -
R05616 | all-trans-Hexaprenyl diphosphate + 4-hydroxybenzoate <-> diphosphate(3-) + 3-hexaprenyl-4-hydroxybenzoate | intracellular | 2.5.1.-, 2.5.1.39 | CORT_0D00270 | -
solanesyl-diphosphate:4-hydroxybenzoate nonaprenyltransferase | H(+) + diphosphate(3-) + nonaprenyl-4-hydroxybenzoate <-> 4-hydroxybenzoate + Solanesyl diphosphate | intracellular | 2.5.1.39 | CORT_0D00270 | -

Genes: CORT_0D00270, COQ3, CORT_0B05850, ARO8, AAT1, AAT21, HIS5, COQ6, COQ5, CORT_0E05470

Subsystem: Ubiquinone and other terpenoid-quinone biosynthesis